One subsystem of AGORA2 Peptoniphilus harei ACS 146 V Sch2b, a genome-scale metabolic model of Peptoniphilus harei ACS 146 V Sch2b, version 2.01: 13 reactions and 10 genes.
Reactions are grouped by the subsystem they have in other AGORA2 strains.

reaction | equation | compartment | EC | gene rule | PMID
Cytosine Deaminase | cytosine + Water + proton → Ammonium + uracil | cytoplasm | 3.5.4.1 | g.3675.peg.1689 | -
Pyrimidine-Nucleoside Phosphorylase (Uracil) | hydrogenphosphate + Uridine ⇌ alpha-D-Ribose 1-phosphate + uracil | cytoplasm | 2.4.2.2, 2.4.2.3 | g.3675.peg.1059 | -
pyrimidine-nucleoside phosphorylase (cytosine) | cytosine + alpha-D-Ribose 1-phosphate → Cytidine + hydrogenphosphate | cytoplasm | 2.4.2.2 | g.3675.peg.1059 | -
Cytidine Deaminase | Cytidine + Water + proton → Ammonium + Uridine | cytoplasm | 3.5.4.5 | g.3675.peg.718 or g.3675.peg.805 | -
dCMP deaminase irreversible | dCMP + Water + proton → dUMP + Ammonium | cytoplasm | - | g.3675.peg.860 | -
5-Nucleotidase (dUMP) | dUMP + Water → Deoxyuridine + hydrogenphosphate | cytoplasm | 3.1.3.5, 3.1.3.89 | g.3675.peg.716 | -
dCTP aminohydrolase (dUMP-forming) | dCTP + 2 Water → dUMP + Ammonium + Diphosphate | cytoplasm | - | g.3675.peg.718 | -
Deoxycytidine Deaminase | Deoxycytidine + Water + proton → Deoxyuridine + Ammonium | cytoplasm | 3.5.4.5 | g.3675.peg.718 or g.3675.peg.805 | -
Dihydropyrimidinase (5, 6-Dihydrouracil) | 5,6-dihydrouracil + Water → N-carbamoyl-beta-alaninate + proton | cytoplasm | 3.5.2.2 | g.3675.peg.51 | -
Dihydropyrimidinase (Dihydrothymine) | 5,6-dihydrothymine + Water → 3-Ureidoisobutyrate + proton | cytoplasm | 3.5.2.2 | g.3675.peg.51 | -
DUTP Diphosphatase | dUTP + Water → dUMP + proton + Diphosphate | cytoplasm | 3.6.1.-, 3.6.1.23, 3.6.1.9 | g.3675.peg.1297 or g.3675.peg.148 | -
5-Methylcytosine aminohydrolase | 5-Methylcytosine + Water + proton → Ammonium + Thymine | cytoplasm | 3.5.4.1 | g.3675.peg.1689 | -
P1,P4-Bis(5-nucleosyl)-tetraphosphate nucleotidohydrolase | Water + P1,P4-Bis(5-uridyl) tetraphosphate; UppppU ⇌ 2 proton + UMP + UTP | cytoplasm | 3.6.1.17 | g.3675.peg.312 | -

Subsystem: Pyrimidine catabolism